# Lipid metabolism > glycerolipid biosynthesis > phosphatidylethanolamine > mitochondrial phosphatidylserine decarboxylation pathway

Organism: Allium sativum
Source: MapMan bin assignment (PLAZA 5.0)

Lipid metabolism > glycerolipid biosynthesis > phosphatidylethanolamine > mitochondrial phosphatidylserine decarboxylation pathway > phosphatidylserine-transfer-dependent route (4):
- Asa5G03329
- Asa7G03480
- Asa4G01274
- Asa4G01275

Lipid metabolism > glycerolipid biosynthesis > phosphatidylethanolamine > mitochondrial phosphatidylserine decarboxylation pathway > membrane juxtaposition-dependent route (7):
- Asa6G02120
- Asa8G04196
- Asa4G05150
- Asa6G07162
- Asa5G05365
- Asa3G03158
- Asa7G02362

Lipid metabolism > glycerolipid biosynthesis > phosphatidylethanolamine > mitochondrial phosphatidylserine decarboxylation pathway > phosphatidylserine decarboxylase (6):
Asa1G00640, Asa1G00641, Asa1G00807, Asa1G00808, Asa5G06045, Asa5G06046

Identifier: 5.2.4.3
Parent bin: Lipid metabolism > glycerolipid biosynthesis > phosphatidylethanolamine
Child terms with annotated genes: Lipid metabolism > glycerolipid biosynthesis > phosphatidylethanolamine > mitochondrial phosphatidylserine decarboxylation pathway > phosphatidylserine-transfer-dependent route (4); Lipid metabolism > glycerolipid biosynthesis > phosphatidylethanolamine > mitochondrial phosphatidylserine decarboxylation pathway > membrane juxtaposition-dependent route (7); Lipid metabolism > glycerolipid biosynthesis > phosphatidylethanolamine > mitochondrial phosphatidylserine decarboxylation pathway > phosphatidylserine decarboxylase (6)
